Molybdopterin biosynthesis in Labedella phragmitis

Class: Cofactor biosynthesis. Proteins placed by automatic annotation (unreviewed entries).

Member: molybdopterin molybdotransferase (EC 2.10.1.1). Genes: ELQ90_05135 (A0A3S4DH10)
  adenylyl-molybdopterin + molybdate = Mo-molybdopterin + AMP + H(+) [RHEA:35047]
Member: GTP 3',8-cyclase (EC 4.1.99.22). Genes: moaA (ELQ90_05115, A0A444PUG1)
  GTP + AH2 + S-adenosyl-L-methionine = (8S)-3',8-cyclo-7,8-dihydroguanosine 5'-triphosphate + 5'-deoxyadenosine + L-methionine + A + H(+) [RHEA:49576]
Member: cyclic pyranopterin monophosphate synthase (EC 4.6.1.17). Genes: moaC (ELQ90_05130, A0A3S4BK91)
  (8S)-3',8-cyclo-7,8-dihydroguanosine 5'-triphosphate = cyclic pyranopterin phosphate + diphosphate [RHEA:49580]
